Lipoprotein biosynthesis (diacylglyceryl transfer) in Salegentibacter mishustinae

Class: Protein modification. Proteins placed by automatic annotation (unreviewed entries).

Member: phosphatidylglycerol--prolipoprotein diacylglyceryl transferase (EC 2.5.1.145). Genes: lgt (APR42_06860, A0A0Q9Z6A8)
  L-cysteinyl-[prolipoprotein] + a 1,2-diacyl-sn-glycero-3-phospho-(1'-sn-glycerol) = an S-1,2-diacyl-sn-glyceryl-L-cysteinyl-[prolipoprotein] + sn-glycerol 1-phosphate + H(+) [RHEA:56712]
